Menaquinone biosynthesis in Massilia cellulosiltytica

Class: Quinol/quinone metabolism. Proteins placed by automatic annotation (unreviewed entries).

Sub-pathway: menaquinol from 1,4-dihydroxy-2-naphthoate
Step 2 of 2: demethylmenaquinone methyltransferase (EC 2.1.1.163); 2-methoxy-6-polyprenyl-1,4-benzoquinol methylase (EC 2.1.1.201). Genes: ubiE (GPY61_01215, A0A7X3FVC3)
  a 2-demethylmenaquinol + S-adenosyl-L-methionine = a menaquinol + S-adenosyl-L-homocysteine + H(+) [RHEA:42640]
  a 2-methoxy-6-(all-trans-polyprenyl)benzene-1,4-diol + S-adenosyl-L-methionine = a 5-methoxy-2-methyl-3-(all-trans-polyprenyl)benzene-1,4-diol + S-adenosyl-L-homocysteine + H(+) [RHEA:28286]
